A KEGG organism pathway
Organism: Flavobacterium acetivorans (Prokaryotes > Bacteria > Bacteroidota > Flavobacterium)
The steps and any description are KEGG's general ones. This genome's genes are matched to them by orthology.
Only part of this genome's gene assignments is listed here.

Genes:
- dnaK (LNP19_14015): molecular chaperone DnaK [K04043]
- groL (LNP19_06990): chaperonin GroEL [K04077; EC 5.6.1.7]
- htpG (LNP19_01025): molecular chaperone HtpG [K04079]

Name of this pathway: Integrated stress response (ISR) signaling pathway - Flavobacterium acetivorans
KEGG pathway fav04156
Class: Cellular Processes > Cell growth and death
